Chromatin organisation > post-translational histone modification > histone acetylation > NuA4 histone acetyltransferase complex > module shared with NuA4/SWR1 complexes
Aegilops tauschii, MapMan bin assignment (PLAZA 5.0)

Identifier: 12.3.1.1.5
Parent bin: Chromatin organisation > post-translational histone modification > histone acetylation > NuA4 histone acetyltransferase complex
Child terms with annotated genes: Chromatin organisation > post-translational histone modification > histone acetylation > NuA4 histone acetyltransferase complex > module shared with NuA4/SWR1 complexes > component ARP4 (2); Chromatin organisation > post-translational histone modification > histone acetylation > NuA4 histone acetyltransferase complex > module shared with NuA4/SWR1 complexes > component YAF9 (1); Chromatin organisation > post-translational histone modification > histone acetylation > NuA4 histone acetyltransferase complex > module shared with NuA4/SWR1 complexes > recruitment factor component SWC4 (1)

Chromatin organisation > post-translational histone modification > histone acetylation > NuA4 histone acetyltransferase complex > module shared with NuA4/SWR1 complexes > component ARP4 (2):
- AET5Gv20827900
- AET6Gv20407400

Chromatin organisation > post-translational histone modification > histone acetylation > NuA4 histone acetyltransferase complex > module shared with NuA4/SWR1 complexes > component YAF9 (1):
AET7Gv20206700

Chromatin organisation > post-translational histone modification > histone acetylation > NuA4 histone acetyltransferase complex > module shared with NuA4/SWR1 complexes > recruitment factor component SWC4 (1):
AET1Gv20871600
